# RNA processing > pre-mRNA splicing > spliceosome assembly and disassembly > RNA helicase activities > RNA helicase (Prp28)

Organism: Cucumis sativus L.
Source: MapMan bin assignment (PLAZA 5.0)

Genes assigned to this bin (1):
- CsaV3_3G020190

Identifier: 16.2.7.1.3
Parent bin: RNA processing > pre-mRNA splicing > spliceosome assembly and disassembly > RNA helicase activities
